Organism: Altererythrobacter xiamenensis. Proteins placed by automatic annotation (unreviewed entries).

Sub-pathway: isocitrate from oxaloacetate
Step 1 of 2: citrate synthase (unknown stereospecificity) (EC 2.3.3.16); citrate (Si)-synthase (EC 2.3.3.1). Genes: SAMN06297468_2792 (A0A1Y6FN11)
  oxaloacetate + acetyl-CoA + H2O = citrate + CoA + H(+) [RHEA:16845]
Step 2 of 2: aconitate hydratase (EC 4.2.1.3); 2-methylisocitrate dehydratase (EC 4.2.1.99). Genes: SAMN06297468_1740 (A0A1Y6F3U3)
  citrate = D-threo-isocitrate [RHEA:10336]
  (2S,3R)-3-hydroxybutane-1,2,3-tricarboxylate = 2-methyl-cis-aconitate + H2O [RHEA:17941]

Sub-pathway: succinate from succinyl-CoA (ligase route)
Step 1 of 1: succinate--CoA ligase (ADP-forming) (EC 6.2.1.5); succinate--CoA ligase (GDP-forming) (EC 6.2.1.4). Genes: sucD (SAMN06297468_0130, A0A1Y6EAG9)
  succinate + ATP + CoA = succinyl-CoA + ADP + phosphate [RHEA:17661]
  GTP + succinate + CoA = succinyl-CoA + GDP + phosphate [RHEA:22120]
Step 1 of 1: succinate--CoA ligase (ADP-forming) (EC 6.2.1.5); succinate--CoA ligase (GDP-forming) (EC 6.2.1.4); malate--CoA ligase (EC 6.2.1.9). Genes: sucC (SAMN06297468_1349, A0A1Y6F8Q9)
  succinate + ATP + CoA = succinyl-CoA + ADP + phosphate [RHEA:17661]
  GTP + succinate + CoA = succinyl-CoA + GDP + phosphate [RHEA:22120]
  (S)-malate + ATP + CoA = (S)-malyl-CoA + ADP + phosphate [RHEA:26193]

Sub-pathway: fumarate from succinate (eukaryal route)
Step 1 of 1: succinate dehydrogenase (EC 1.3.5.1). Genes: SAMN06297468_2840 (A0A1Y6FIY8), SAMN06297468_2907 (A0A1Y6FK53)
  a quinone + succinate = fumarate + a quinol [RHEA:40523]

Not placed at a step:
Other members. Genes: SAMN06297468_2908 (A0A1Y6FJ51)

Pathway: tricarboxylic acid cycle (carbohydrate metabolism) in Altererythrobacter xiamenensis.
